# Predicted complex REP15-ZC2HC1B
Organism: Homo sapiens
Complex Portal accession: CPX-10737

Components:
1. ZC2HC1B (Zinc finger C2HC domain-containing protein 1B, UniProt Q5TFG8)
2. REP15 (Rab15 effector protein, UniProt Q6BDI9)

hu.MAP: huMAP3_13825.1
Evidence: machine learning method evidence used in automatic assertion (ECO:0008004)